Protoporphyrin-IX biosynthesis in Natrinema halophilum

Class: Porphyrin-containing compound metabolism. Proteins placed by automatic annotation (unreviewed entries).

Sub-pathway: 5-aminolevulinate from L-glutamyl-tRNA(Glu)
Step 1 of 2: glutamyl-tRNA reductase (EC 1.2.1.70). Genes: hemA (HYG82_10365, A0A7D5GV42)
  (S)-4-amino-5-oxopentanoate + tRNA(Glu) + NADP(+) = L-glutamyl-tRNA(Glu) + NADPH + H(+) [RHEA:12344]

Sub-pathway: coproporphyrinogen-III from 5-aminolevulinate
Step 1 of 4: porphobilinogen synthase (EC 4.2.1.24). Genes: hemB (HYG82_12790, A0A7D5H8K4)
  2 5-aminolevulinate = porphobilinogen + 2 H2O + H(+) [RHEA:24064]
